A KEGG organism pathway
Organism: Prodigiosinella confusarubida ATCC 39006 (Prokaryotes > Bacteria > Enterobacteria > Prodigiosinella)
Projected from a reference pathway through KEGG orthologs, so not all of it need apply to this organism.

Reactions:
- 2-Hydroxy-2,4-pentadienoate => 4-Hydroxy-2-oxopentanoate. 2-Hydroxy-2,4-pentadienoate + H2O <=> 4-Hydroxy-2-oxopentanoate (R02601, EC 4.2.1.80). Catalysed by 2-keto-4-pentenoate hydratase: Ser39006_017370.
- 4-Hydroxy-2-oxopentanoate => Pyruvate + Acetaldehyde. Acetaldehyde + Pyruvate <=> 4-Hydroxy-2-oxopentanoate (R00750, EC 4.1.3.39). Catalysed by 4-hydroxy 2-oxovalerate aldolase: dmpG (Ser39006_017380).
- Acetaldehyde <=> Acetyl-CoA. Acetaldehyde + CoA + NAD+ <=> Acetyl-CoA + NADH + H+ (R00228, EC 1.2.1.10). Catalysed by acetaldehyde dehydrogenase: Ser39006_017375.
- 2-Hydroxy-5-methyl-cis,cis-muconate <=> 2-Oxo-5-methyl-cis-muconate (R05389, EC 5.3.2.6). Catalysed by 4-oxalocrotonate tautomerase: Ser39006_003220.

The pathway described above: Xylene degradation - Prodigiosinella confusarubida ATCC 39006
KEGG pathway sera00622
Class: Metabolism > Xenobiotics biodegradation and metabolism
